Organism: Oryza brachyantha
Source: MapMan bin assignment (PLAZA 5.0)

Ku70-Ku80 helicase complex (2):
LOC102701278 LOC102722199

KU-helicase-associated exonuclease (1):
LOC102709705

LIG4-XRCC4 ligase complex (2):
LOC102712066, OB04G31400

Protein ADP-ribosyltransferase (1):
OB02G26830

Ligase (1):
- LOC102700016 (DNA ligase 6)

MapMan bin: DNA damage response > nonhomologous end-joining (NHEJ) repair
Identifier: 14.4
Parent bin: DNA damage response
Child terms with annotated genes: DNA damage response > nonhomologous end-joining (NHEJ) repair > Ku70-Ku80 helicase complex (2); DNA damage response > nonhomologous end-joining (NHEJ) repair > KU-helicase-associated DNA exonuclease (WEX) (1); DNA damage response > nonhomologous end-joining (NHEJ) repair > LIG4-XRCC4 ligase complex (2); DNA damage response > nonhomologous end-joining (NHEJ) repair > protein ADP-ribosyltransferase (PARP3) (1); DNA damage response > nonhomologous end-joining (NHEJ) repair > DNA ligase (LIG6) (1)
